Organism: Spirodela polyrhiza
Source: MapMan bin assignment (MapMan store resource 545)

Genes assigned to this bin (4):
spipo16g0012000, spipo1g0080000, spipo6g0030700, spipo8g0009400

MapMan bin: Protein homeostasis > autophagy > phagophore expansion > ATG8-phosphatidylethanolamine conjugation system > ubiquitin-fold protein (ATG8)
Identifier: 19.3.3.4.1
Parent bin: Protein homeostasis > autophagy > phagophore expansion > ATG8-phosphatidylethanolamine conjugation system
